EMBL GEMs Vagococcus penaei CD276: Cofactor and Prosthetic Group Biosynthesis
Organism: Vagococcus penaei CD276
67 reactions and 50 genes.
The model file names no subsystems; reactions are grouped by the subsystem or pathway that their identifiers have in BiGG, VMH, KEGG or MetaCyc, so a group may be only a fragment of its pathway.

1. Acyl-carrier protein synthase, EC 2.7.8.7
   Apoprotein + CoA → Acyl carrier protein + H+ + Adenosine 3',5'-bisphosphate  (cytosol)
   Genes: WP_077276128.1

2. 4-amino-4-deoxychorismate synthase, EC 2.6.1.85
   Chorismate + L-Glutamine → 4-amino-4-deoxychorismate + L-Glutamate  (cytosol)
   Genes: WP_077275265.1

3. 4-aminobenzoate synthase, EC 4.1.3.38
   4-amino-4-deoxychorismate → 4-Aminobenzoate + H+ + Pyruvate  (cytosol)
   Genes: WP_077275265.1 or WP_077276842.1

4. Dihydropteroate synthase, EC 2.5.1.15
   4-Aminobenzoate + 6-hydroxymethyl-dihydropterin pyrophosphate → Dihydropteroate + Diphosphate  (cytosol)
   Genes: WP_077276846.1

5. Dihydrofolate synthase, EC 6.3.2.17
   ATP + Dihydropteroate + L-Glutamate → ADP + 7,8-Dihydrofolate + H+ + Phosphate  (cytosol)
   Genes: WP_077276469.1 or WP_077276846.1

6. Dihydrofolate reductase, EC 1.5.1.3
   7,8-Dihydrofolate + H+ + NADPH ⇌ NADP+ + 5,6,7,8-Tetrahydrofolate  (cytosol)
   Genes: WP_077276806.1

7. Biotin synthase, EC 2.8.1.6
   Dethiobiotin + 2 Sulfur ⇌ Biotin + Hydrogen sulfide  (cytosol)

8. Fe(III) reduction
   FADH2 + 2 Fe3+ → FAD + 2 Fe2+ + 2 H+  (cytosol)

9. ISC [2Fe-2S] Synthesis II
   FADH2 + 2 Fe2+ + 2 IscS with bound sulfur + IscU with bound [2Fe-2S] cluster → FAD + 6 H+ + 2 IscS sulfur acceptor protein + IscU with two bound [2Fe-2S] clusters  (cytosol)

10. ISC Cysteine desulfuration
   L-Cysteine + IscS sulfur acceptor protein → L-Alanine + IscS with bound sulfur  (cytosol)
   Genes: WP_077276454.1 or WP_077276786.1

11. Alanine transaminase
   L-Alanine + Pyridoxal 5'-phosphate → Pyridoxamine 5'-phosphate + Pyruvate  (cytosol)
   Genes: WP_077276536.1

12. Hypothetical enyme, EC 3.1.3.74
   H2O + Pyridoxamine 5'-phosphate → Phosphate + Pyridoxamine  (cytosol)
   Genes: WP_077276554.1

13. Pyridoxamine 5'-phosphate oxidase, EC 1.4.3.5
   H2O + O2 + Pyridoxamine 5'-phosphate → Hydrogen peroxide + Ammonium + Pyridoxal 5'-phosphate  (cytosol)

14. D-alanine transaminase
   D-Alanine + Pyridoxal 5'-phosphate → Pyridoxamine 5'-phosphate + Pyruvate  (cytosol)
   Genes: WP_077276536.1

15. Pyridoxal 5-phosphate phosphatase, EC 3.1.3.74
   H2O + Pyridoxal 5'-phosphate → Phosphate + Pyridoxal  (cytosol)
   Genes: WP_077275719.1 or WP_077276422.1 or WP_077276554.1

16. Pyridoxal kinase, EC 2.7.1.35
   ATP + Pyridoxal → ADP + H+ + Pyridoxal 5'-phosphate  (cytosol)

17. ISC [2Fe-2S] regeneration
   [2Fe-1S] desulfurated iron-sulfur cluster + IscS with bound sulfur + IscU scaffold protein → 4 H+ + IscS sulfur acceptor protein + IscU with bound [2Fe-2S] cluster  (cytosol)
   Genes: WP_077276454.1 and WP_077276714.1

18. ISC [2Fe-2S] Transfer
   4 H+ + IscU with bound [2Fe-2S] cluster → [2Fe-2S] iron-sulfur cluster + IscU scaffold protein  (cytosol)

19. Biotin synthase
   [2Fe-2S] iron-sulfur cluster + S-Adenosyl-L-methionine + Dethiobiotin → [2Fe-1S] desulfurated iron-sulfur cluster + Biotin + 5'-Deoxyadenosine + H+ + L-Methionine  (cytosol)

20. 5'-deoxyadenosine nuclosidase
   5'-Deoxyadenosine + H2O → 5'-deoxyribose + Adenine  (cytosol)
   Genes: WP_077276521.1

21. ISC [4Fe-4S] Reduction
   FADH2 + 2 H+ + IscU with two bound [2Fe-2S] clusters → FAD + IscU with bound [4Fe-4S] cluster  (cytosol)
   Genes: WP_077276714.1

22. ISC [4Fe-4S] Transfer
   4 H+ + IscU with bound [4Fe-4S] cluster → [4Fe-4S] iron-sulfur cluster + IscU scaffold protein  (cytosol)

23. Lipoate synthase
   [4Fe-4S] iron-sulfur cluster + 2 S-Adenosyl-L-methionine + H+ + NAD+ + Octanoate (protein bound) → [2Fe-2S] iron-sulfur cluster + 2 5'-Deoxyadenosine + 2 Fe2+ + Lipoate (protein bound) + 2 L-Methionine + NADH  (cytosol)

24. Glutathione oxidoreductase, EC 1.8.1.7
   Oxidized glutathione + H+ + NADPH ⇌ 2 Reduced glutathione + NADP+  (cytosol)
   Genes: WP_077275787.1

25. GTP cyclohydrolase I, EC 3.5.4.16
   GTP + H2O → 2-Amino-4-hydroxy-6-(erythro-1,2,3-trihydroxypropyl)dihydropteridine triphosphate + Formate + H+  (cytosol)
   Genes: WP_077276847.1

26. Dihydroneopterin triphosphate pyrophosphatase, EC 3.6.1.67
   2-Amino-4-hydroxy-6-(erythro-1,2,3-trihydroxypropyl)dihydropteridine triphosphate + H2O → Dihydroneopterin monophosphate + H+ + Diphosphate  (cytosol)
   Genes: WP_077275063.1

27. Dihydroneopterin monophosphate dephosphorylase, EC 3.6.1.-
   Dihydroneopterin monophosphate + H2O → Dihydroneopterin + Phosphate  (cytosol)
   Genes: WP_077275063.1

28. Dihydroneopterin aldolase reversible, EC 4.1.2.25
   Dihydroneopterin ⇌ 6-hydroxymethyl dihydropterin + Glycolaldehyde  (cytosol)
   Genes: WP_077275263.1 or WP_077275837.1

29. 6-hydroxymethyl-dihydropterin pyrophosphokinase, EC 2.7.6.3
   6-hydroxymethyl dihydropterin + ATP → 6-hydroxymethyl-dihydropterin pyrophosphate + AMP + H+  (cytosol)

30. GTP diphosphokinase, EC 2.7.6.5
   ATP + GTP → AMP + Guanosine 3'-diphosphate 5'-triphosphate + H+  (cytosol)
   Genes: WP_077275757.1 or WP_077276237.1

31. Guanosine 3'-diphosphate 5'-triphosphate 3'-diphosphatase, EC 3.1.7.2
   Guanosine 3'-diphosphate 5'-triphosphate + H2O → GTP + Diphosphate  (cytosol)

32. Hydroxyethylthiazole kinase, EC 2.7.1.50
   4-Methyl-5-(2-hydroxyethyl)-thiazole + ATP → 4-Methyl-5-(2-phosphoethyl)-thiazole + ADP + H+  (cytosol)
   Genes: WP_077274875.1

33. Thiamine-phosphate diphosphorylase, EC 2.5.1.3
   2-Methyl-4-amino-5-hydroxymethylpyrimidine diphosphate + 4-Methyl-5-(2-phosphoethyl)-thiazole + H+ → Diphosphate + Thiamin monophosphate  (cytosol)
   Genes: WP_077274876.1

34. Thiamine-phosphate kinase, EC 2.7.4.16
   ATP + Thiamin monophosphate → ADP + Thiamine diphosphate  (cytosol)

35. Acidphosphatase, EC 3.1.3.2
   2 H2O + Thiamine diphosphate → H+ + 2 Phosphate + Thiamin  (cytosol)

36. Hydroxymethylpyrimidine kinase (ATP), EC 2.7.1.49
   4-Amino-5-hydroxymethyl-2-methylpyrimidine + ATP → 4-Amino-2-methyl-5-phosphomethylpyrimidine + ADP + H+  (cytosol)
   Genes: WP_077274877.1 or WP_077276385.1 or WP_077276871.1

37. Phosphomethylpyrimidine kinase, EC 2.7.4.7
   4-Amino-2-methyl-5-phosphomethylpyrimidine + ATP → 2-Methyl-4-amino-5-hydroxymethylpyrimidine diphosphate + ADP  (cytosol)
   Genes: WP_077274877.1 or WP_077276385.1 or WP_077276871.1

38. Isochorismate synthase, EC 5.4.4.2
   Chorismate ⇌ Isochorismate  (cytosol)
   Genes: WP_077275797.1

39. Isopentenyl-diphosphate D-isomerase, EC 5.3.3.2
   Isopentenyl diphosphate ⇌ Dimethylallyl diphosphate  (cytosol)
   Genes: WP_077275550.1

40. Dimethylallyltranstransferase, EC 2.5.1.1
   Dimethylallyl diphosphate + Isopentenyl diphosphate → Geranyl diphosphate + Diphosphate  (cytosol)
   Genes: WP_077276489.1

41. Geranyltranstransferase, EC 2.5.1.10
   Geranyl diphosphate + Isopentenyl diphosphate → Farnesyl diphosphate + Diphosphate  (cytosol)
   Genes: WP_077276489.1

42. Octaprenyl pyrophosphate synthase, EC 2.5.1.90
   Farnesyl diphosphate + 5 Isopentenyl diphosphate → All-trans-Octaprenyl diphosphate + 5 Diphosphate  (cytosol)

43. 1,4-dihydroxy-2-naphthoate octaprenyltransferase
   1,4-Dihydroxy-2-naphthoate + All-trans-Octaprenyl diphosphate → 2-Demethylmenaquinone 8 + CO2 + H+ + Diphosphate  (cytosol)
   Genes: WP_077275988.1

44. S-adenosylmethione:2-demethylmenaquinone methyltransferase
   2-Demethylmenaquinone 8 + S-Adenosyl-L-methionine → S-Adenosyl-L-homocysteine + H+ + Menaquinone 8  (cytosol)
   Genes: WP_077275994.1

45. NAD diphosphatase, EC 3.6.1.9
   H2O + NAD+ → AMP + 2 H+ + NMN  (cytosol)
   Genes: WP_077275022.1

46. Nicotinamide-nucleotide adenylyltransferase, EC 2.7.7.18
   ATP + H+ + NMN → NAD+ + Diphosphate  (cytosol)
   Genes: WP_077275344.1

47. NAD kinase, EC 2.7.1.23
   ATP + NAD+ → ADP + H+ + NADP+  (cytosol)
   Genes: WP_077276238.1

48. NADP phosphatase, EC 3.1.3.-
   H2O + NADP+ → NAD+ + Phosphate  (cytosol)

49. NAD synthase (nh3), EC 6.3.1.5
   ATP + Deamino-NAD+ + Ammonium → AMP + H+ + NAD+ + Diphosphate  (cytosol)
   Genes: WP_077276433.1

50. Nicotinamidase, EC 3.5.1.19
   H2O + Nicotinamide → Nicotinate + Ammonium  (cytosol)
   Genes: WP_077276522.1

51. Octanoate non-lipoylated apo domain ligase
   ATP + H+ + Octanoate (n-C8:0) → AMP + Octanoate (protein bound) + Diphosphate  (cytosol)
   Genes: WP_077276352.1

52. Pantothenate kinase, EC 2.7.1.33
   ATP + (R)-Pantothenate → D-4'-Phosphopantothenate + ADP + H+  (cytosol)
   Genes: WP_077275664.1

53. Phosphopantothenate-cysteine ligase, EC 6.3.2.5
   D-4'-Phosphopantothenate + CTP + L-Cysteine → N-((R)-4-Phosphopantothenoyl)-L-cysteine + CMP + H+ + Diphosphate  (cytosol)
   Genes: WP_077276065.1 or WP_077276066.1

54. Phosphopantothenoylcysteine decarboxylase, EC 4.1.1.36
   N-((R)-4-Phosphopantothenoyl)-L-cysteine + H+ → CO2 + Pantetheine 4'-phosphate  (cytosol)
   Genes: WP_077276065.1 or WP_077276066.1

55. Pantetheine-phosphate adenylyltransferase, EC 2.7.7.3
   ATP + H+ + Pantetheine 4'-phosphate → Dephospho-CoA + Diphosphate  (cytosol)
   Genes: WP_077275331.1

56. Dephospho-CoA kinase, EC 2.7.1.24
   ATP + Dephospho-CoA → ADP + CoA + H+  (cytosol)
   Genes: WP_077274994.1

57. Riboflavin kinase, EC 2.7.1.26
   ATP + Riboflavin → ADP + FMN + H+  (cytosol)
   Genes: WP_077275132.1 or WP_077276470.1

58. FMN adenylyltransferase, EC 2.7.7.2
   ATP + FMN + H+ → FAD + Diphosphate  (cytosol)
   Genes: WP_077275132.1

59. FMN reductase, EC 1.5.1.42
   FMN + H+ + NADH → Reduced FMN + NAD+  (cytosol)
   Genes: WP_077275569.1 or WP_077275863.1

60. FMN reductase, EC 1.5.1.39
   FMN + H+ + NADPH → Reduced FMN + NADP+  (cytosol)
   Genes: WP_077275863.1

61. O-succinylbenzoate-CoA synthase, EC 4.2.1.113
   2-Succinyl-6-hydroxy-2,4-cyclohexadiene-1-carboxylate → H2O + O-Succinylbenzoate  (cytosol)
   Genes: WP_077275794.1

62. O-succinylbenzoate-CoA ligase, EC 6.2.1.26
   ATP + CoA + O-Succinylbenzoate → AMP + Diphosphate + O-Succinylbenzoyl-CoA  (cytosol)
   Genes: WP_077275798.1

63. Naphthoate synthase, EC 4.1.3.36
   O-Succinylbenzoyl-CoA → CoA + 1,4-Dihydroxy-2-naphthoate  (cytosol)
   Genes: WP_077275799.1

64. 4-Hydroxy-L-threonine kinase, EC 2.7.1
   4-Hydroxy-L-threonine + ATP → ADP + H+ + O-Phospho-4-hydroxy-L-threonine  (cytosol)

65. 4-Hydroxy-L-threonine synthase, EC 4.2.3.1
   H2O + O-Phospho-4-hydroxy-L-threonine → 4-Hydroxy-L-threonine + Phosphate  (cytosol)
   Genes: WP_077276448.1

66. Pyridoxine 5-phosphate phosphatase, EC 3.1.3.74
   H2O + Pyridoxine 5'-phosphate → Phosphate + Pyridoxine  (cytosol)
   Genes: WP_077275719.1 or WP_077276554.1

67. Pyridoxine kinase, EC 2.7.1.35
   ATP + Pyridoxine → ADP + H+ + Pyridoxine 5'-phosphate  (cytosol)

Genes: WP_077276448.1, WP_077276521.1, WP_077276128.1, WP_077275265.1, WP_077276842.1, WP_077276536.1, WP_077275994.1, WP_077276806.1, WP_077276469.1, WP_077276846.1, WP_077275988.1, WP_077275263.1, WP_077275837.1, WP_077276489.1, WP_077275063.1, WP_077274994.1, WP_077275132.1, WP_077275569.1, WP_077275863.1, WP_077275787.1, WP_077276847.1, WP_077275757.1, WP_077276237.1, WP_077274875.1, WP_077274877.1, WP_077276385.1, WP_077276871.1, WP_077276554.1, WP_077276454.1, WP_077276714.1, WP_077275797.1, WP_077276786.1, WP_077275550.1, WP_077275022.1, WP_077276238.1, WP_077276433.1, WP_077275344.1, WP_077276522.1, WP_077275799.1, WP_077276352.1, WP_077275719.1, WP_077275664.1, WP_077276065.1, WP_077276066.1, WP_077275331.1, WP_077276422.1, WP_077276470.1, WP_077275798.1, WP_077275794.1, WP_077274876.1